Protein translocation > peroxisome
Glycine max, MapMan bin assignment (PLAZA 5.0)

Identifier: 23.4
Parent bin: Protein translocation
Child terms with annotated genes: Protein translocation > peroxisome > importomer translocation system (24); Protein translocation > peroxisome > PEX19 insertion system (6)

Protein translocation > peroxisome > importomer translocation system (24):
- LOC100305756 (uncharacterized LOC100305756)
- LOC100527272 (TPR repeat superfamily protein)
- LOC100775500 (peroxisomal membrane protein 13)
- LOC100776249 (peroxisome biogenesis protein 7)
- LOC100783914 (peroxisome biogenesis factor 10)
- LOC100784152 (peroxisomal membrane protein PEX14)
- LOC100786361 (peroxisomal membrane protein PEX14)
- LOC100788885 (peroxisomal membrane protein 13)
- LOC100789878 (peroxisome biogenesis protein 5)
- LOC100791170 (protein APEM9)
- LOC100800681 (peroxisome biogenesis protein 2)
- LOC100803882 (peroxisome biogenesis protein 1)
- LOC100804178 (peroxisome biogenesis protein 22)
- LOC100804330 (peroxisome biogenesis protein 12)
- LOC100805809 (peroxisome biogenesis protein 22)
- LOC100805856 (peroxisome biogenesis protein 2)
- LOC100806291 (protein PEROXIN-4)
- LOC100810680 (protein APEM9)
- LOC100814145 (peroxisome biogenesis protein 12)
- LOC100816042 (peroxisome biogenesis factor 10)
- LOC100817902 (peroxisome biogenesis protein 7)
- LOC100820183 (peroxisome biogenesis protein 6)
- LOC100820349 (peroxisomal membrane protein 13)
- PEX14 (peroxisomal membrane protein PEX14)

Protein translocation > peroxisome > PEX19 insertion system (6):
LOC100500051, LOC100527390, LOC100778748, LOC100782816, LOC100793724, LOC100804234
